Clusters of the STRING functional association network
Organism: Pediococcus pentosaceus ATCC 25745

Fatty acid metabolism, and Lipid biosynthesis: PEPE_RS00130, gpsA, tagD, plsX, acpP, fabZ, fabH, acpP-2, PEPE_RS04160, fabG, fabF, PEPE_RS04175, PEPE_RS04180, PEPE_RS04185, accD, accA, fabI, PEPE_0866, PEPE_RS04205, PEPE_RS04235, plsY, ymfI, PEPE_RS06625, fabH-2, acpS
Fatty acid metabolism, and Acyl carrier activity: PEPE_RS00130, acpP, fabZ, fabH, acpP-2, PEPE_RS04160, fabG, fabF, PEPE_RS04175, PEPE_RS04180, PEPE_RS04185, accD, accA, fabI, PEPE_0866, PEPE_RS04205, ymfI, fabH-2, acpS
Fatty acid metabolism: fabZ, fabH, acpP-2, PEPE_RS04160, fabG, fabF, PEPE_RS04175, PEPE_RS04180, PEPE_RS04185, accD, accA, fabI, fabH-2
Fatty acid synthase activity: fabZ, acpP-2, PEPE_RS04160, fabF, fabI
CoA carboxylase activity: fabH, PEPE_RS04175, PEPE_RS04185, accD, accA
